Organism: Cardamine hirsuta
Source: MapMan bin assignment (PLAZA 5.0)

Synthetase (1):
CARHR092800

Bifunctional synthetase and hydrolase (2):
CARHR044480 CARHR088880

Hydrolase (1):
CARHR250470

MapMan bin: Multi-process regulation > ppGpp (hyperphosphorylated guanylate) signalling
Identifier: 27.13
Parent bin: Multi-process regulation
Child terms with annotated genes: Multi-process regulation > ppGpp (hyperphosphorylated guanylate) signalling > ppGpp synthetase (CRSH) (1); Multi-process regulation > ppGpp (hyperphosphorylated guanylate) signalling > bifunctional ppGpp synthetase and hydrolase (RSH) (2); Multi-process regulation > ppGpp (hyperphosphorylated guanylate) signalling > ppGpp hydrolase (RSH1) (1)
